Cell cycle organisation > mitosis and meiosis > metaphase to anaphase transition > Anaphase-Promoting Complex/Cyclosome (APC/C)-dependent ubiquitination > APC/C E3 ubiquitin protein ligase complex > arc lamp subcomplex > component APC3
Brassica oleracea, MapMan bin assignment (PLAZA 5.0)

Identifier: 13.3.3.1.1.2.1
Parent bin: Cell cycle organisation > mitosis and meiosis > metaphase to anaphase transition > Anaphase-Promoting Complex/Cyclosome (APC/C)-dependent ubiquitination > APC/C E3 ubiquitin protein ligase complex > arc lamp subcomplex

Genes assigned to this bin (2):
- BolC5t33768H
- BolC7t40564H
